Urea degradation in Izhakiella capsodis

Class: Nitrogen metabolism. Proteins placed by automatic annotation (unreviewed entries).

Sub-pathway: CO(2) and NH(3) from urea (urease route)
Step 1 of 1: urease (EC 3.5.1.5). Genes: ureC (SAMN05216516_102109, A0A1I4VVE4), ureA (SAMN05216516_102111, A0A1I4VVF6), ureB (SAMN05216516_102110, A0A1I4VVS2)
  urea + 2 H2O + H(+) = hydrogencarbonate + 2 NH4(+) [RHEA:20557]
